Organism: Mus musculus (translated from human by orthology)

Regulation collected from pathway and interaction resources:
1. Ar (Androgen receptor) regulates transcription of [this gene product] [HTRIdb; PMID 20610535]
2. Binding partners, no direction known: [this gene product] [HuRI, IntAct; PMID 32296183]

Target: Plekha3
Identifier: Q9ERS4
Protein name: Pleckstrin homology domain-containing family A member 3